Organism: Litchfieldia salsa. Proteins placed by automatic annotation (unreviewed entries).

Sub-pathway: betaine aldehyde from choline (cytochrome c reductase route)
Step 1 of 1: choline dehydrogenase (EC 1.1.99.1). Genes: SAMN05216565_11452 (A0A1H0WRV9)
  choline + A = betaine aldehyde + AH2 [RHEA:17433]

Pathway: betaine biosynthesis via choline pathway (amine and polyamine biosynthesis) in Litchfieldia salsa.
